MapMan bin: Secondary metabolism > terpenoids > carotenoid biosynthesis > apocarotenoids > zaxinone synthase (ZAS)
Species: Carpinus fangiana
Database: MapMan bin assignment (PLAZA 5.0)
Identifier: 9.1.6.3.3
Parent bin: Secondary metabolism > terpenoids > carotenoid biosynthesis > apocarotenoids

Genes assigned to this bin (1):
- Cfa001732
